Organism: Trichinella murrelli. Proteins placed by automatic annotation (unreviewed entries).

Other members. Genes: Skp1 (T05_6376, A0A0V0T7L0), Rnf40 (T05_15910, A0A0V0T946), DDB1 (T05_10580, A0A0V0TB47), RNF146B (T05_14324, A0A0V0TD81), VPRBP (T05_8661, A0A0V0TEL7), rpm-1 (T05_5269, A0A0V0TI58), Ube4b (T05_3704, A0A0V0TKU1), trip12 (T05_8724, A0A0V0TM79), T05_15741 (A0A0V0TMU5), Ubr1 (T05_7831, A0A0V0TR22), Ubr3 (T05_9284, A0A0V0TSS5), KLHL3 (T05_12431, A0A0V0TTG2), Crbn (T05_13311, A0A0V0TYD0), DCAF13 (T05_3124, A0A0V0U0C8), Nedd4 (T05_806, A0A0V0U1R0), HUWE1 (T05_2838, A0A0V0U2H0), SYVN1 (T05_13017, A0A0V0U3S6), siah-1 (T05_1092, A0A0V0U5B8), Wwp2 (T05_16179, A0A0V0U5L5), FBXO25 (T05_3790, A0A0V0U629), Prpf19 (T05_15365, A0A0V0U676), LTN1 (T05_10172, A0A0V0UEI9), Cbl (T05_13501, A0A0V0UG25), UBA1 (T05_15927, A0A0V0UGW0)

Pathway: protein ubiquitination (protein modification) in Trichinella murrelli.
